L-leucine biosynthesis

Organism: Salvia miltiorrhiza Bunge
Source: RedsageCyc enzyme list, placed on PMN pathways by enzyme name (computationally predicted pathway/genome database)

Identifier: LEUSYN-PWY
Pathway class: L-leucine Biosynthesis
Part of: superpathway of branched chain amino acid biosynthesis
Linked pathways: 3-methyl-2-oxobutanoate -> L-valine biosynthesis
Evidence in the reference record: experimental

Summary (from the reference record of this pathway):
All three branched-chain amino acids, leucine, isoleucine and valine, are essential amino acids, which human and animals must obtain from their diet. The biosynthesis pathways in plants are largely inferred from microbial pathways. Valine and leucine are both derived from pyruvate. Their biosynthesis shares the same initial steps. On the other hand, isoleucine is derived from threonine. However, the isoleucine biosynthesis pathway is almost parallel to valine biosynthesis, except for its first step which involves a threonine deaminase. These two pathways share four common enzymes, each enzyme has dual substrate specificity. Many steps in the branched-chain amino acid biosynthesis pathways are commercially significant targets for herbicides. They include threonine deaminase, acetolactate synthase, and ketol-acid reductoisomerase. This pathway occurs in plastids.

Steps:
1. acetyl-CoA + 3-methyl-2-oxobutanoate + H2O => (2S)-2-isopropylmalate + coenzyme A + H+ (EC 2.3.3.13; 2-ISOPROPYLMALATESYN-RXN)
   enzyme: 2-isopropylmalate synthase, encoded by SMIL_00030450, SMIL_00004397, SMIL_00004398, SMIL_00004633
2. (2S)-2-isopropylmalate <=> 2-isopropylmaleate + H2O (EC 4.2.1.33; 3-ISOPROPYLMALISOM-RXN)
   enzyme: (2S)-2-isopropylmalate hydro-lyase (2-isopropylmaleate-forming), encoded by SMIL_00011400, SMIL_00024215, SMIL_00015396, SMIL_00030089, SMIL_00014789, SMIL_00020020, SMIL_00006074
3. 2-isopropylmaleate + H2O <=> (2R,3S)-3-isopropylmalate (EC 4.2.1.33; RXN-8991)
   enzyme: 3-isopropylmalate dehydratase, encoded by SMIL_00011400, SMIL_00024215, SMIL_00015396, SMIL_00030089, SMIL_00014789, SMIL_00020020, SMIL_00006074
4. (2R,3S)-3-isopropylmalate + NAD+ => (2S)-2-isopropyl-3-oxosuccinate + NADH + H+ (EC 1.1.1.85; 3-ISOPROPYLMALDEHYDROG-RXN)
   enzyme: 3-isopropylmalate dehydrogenase, encoded by SMIL_00022259, SMIL_00009276
5. H+ + (2S)-2-isopropyl-3-oxosuccinate => 4-methyl-2-oxopentanoate + CO2 (RXN-7800; spontaneous)
6. L-glutamate + 4-methyl-2-oxopentanoate <=> L-leucine + 2-oxoglutarate (EC 2.6.1.6, 2.6.1.42; BRANCHED-CHAINAMINOTRANSFERLEU-RXN)
   enzyme: leucine transaminase, encoded by SMIL_00028997, SMIL_00029334, SMIL_00026065, SMIL_00001969, SMIL_00001863

Genes (18): SMIL_00030450, SMIL_00004397, SMIL_00004398, SMIL_00004633, SMIL_00011400, SMIL_00024215, SMIL_00015396, SMIL_00030089, SMIL_00014789, SMIL_00020020, SMIL_00006074, SMIL_00022259, SMIL_00009276, SMIL_00028997, SMIL_00029334, SMIL_00026065, SMIL_00001969, SMIL_00001863
